D-alanine biosynthesis in Winogradskyella flava

Class: Amino-acid biosynthesis. Proteins placed by automatic annotation (unreviewed entries).

Sub-pathway: D-alanine from L-alanine
Step 1 of 1: alanine racemase (EC 5.1.1.1). Genes: alr (H7F21_02560, A0A842IP26)
  L-alanine = D-alanine [RHEA:20249]
